One subsystem of 2211183.3 (emmamglass/ProbioticsAndWomensHealth), a genome-scale metabolic model of Evtepia gabavorous: 7 reactions and 11 genes.
The model file names no subsystems; reactions are grouped by the subsystem or pathway that their identifiers have in BiGG, VMH, KEGG or MetaCyc, so a group may be only a fragment of its pathway.
Gene identifiers with a prefix, such as mvn:Mevan_1152, appear to be sequence matches in KEGG and can belong to other species.

1. Reduced Ferredoxin:Acetylene Oxidoreductase (Atp-Hydrolysing), EC 1.18.6.1
   Ethyne + H2O + ATP + H+ + Reducedferredoxin <=> Ethylene + ADP + Phosphate + Oxidizedferredoxin  (cytosol)
   Genes: mvn:Mevan_1152

2. Chloroacetaldehyde:NAD+ oxidoreductase, EC 1.2.1.-, 1.2.1.3
   2-Chloroethanal + H2O + NAD <=> Chloroacetic acid + NADH + 2 H+  (cytosol)
   Genes: capr:EQM14_03370 or cct:CC1_34210

3. cis-1,3-Dichloropropene chlorohydrolase, EC 3.8.1.5
   cis-1,3-Dichloropropene + H2O <=> H+ + Cl- + cis-3-Chloro-2-propene-1-ol  (cytosol)
   Genes: dia:Dtpsy_1592

4. 1,2-Dichloroethane halidohydrolase, EC 3.8.1.5
   Dutch liquid + H2O <=> 2-Chloroethanol + H+ + Cl-  (cytosol)
   Genes: dia:Dtpsy_1592

5. trans-1,3-Dichloropropene chlorohydrolase, EC 3.8.1.5
   trans-1,3-Dichloropropene + H2O <=> trans-3-Chloro-2-propene-1-ol + H+ + Cl-  (cytosol)
   Genes: dia:Dtpsy_1592

6. cis-3-Chloro-2-propene-1-ol:NAD+ oxidoreductase, EC 1.1.1.1
   cis-3-Chloro-2-propene-1-ol + NAD <=> cis-3-Chloroallyl aldehyde + NADH + H+  (cytosol)
   Genes: mmd:GYY_04620 or asu:Asuc_0403 or sth:STH2049 or actn:L083_3613 or ttm:Tthe_0864 or bfr:BF1290 or ipo:Ilyop_0062

7. rxn06890, EC 1.2.1.3
   H2O + cis-3-Chloroallyl aldehyde => cis-3-Chloroacrylic acid + 3 H+  (cytosol)
   Genes: capr:EQM14_03370 or cct:CC1_34210

Genes: mmd:GYY_04620, asu:Asuc_0403, sth:STH2049, actn:L083_3613, ttm:Tthe_0864, bfr:BF1290, ipo:Ilyop_0062, mvn:Mevan_1152, capr:EQM14_03370, cct:CC1_34210, dia:Dtpsy_1592

Subsystem: Chloroalkane and chloroalkene degradation